Fatty acid biosynthesis in Brevundimonas alba

Class: Lipid metabolism. Proteins placed by automatic annotation (unreviewed entries).

Member: enoyl-[acyl-carrier-protein] reductase (NADH) (EC 1.3.1.9). Genes: GGQ87_000947 (A0A7X5YL59)
  a 2,3-saturated acyl-[ACP] + NAD(+) = a (2E)-enoyl-[ACP] + NADH + H(+) [RHEA:10240]
Member: beta-ketoacyl-[acyl-carrier-protein] synthase III (EC 2.3.1.180). Genes: fabH (GGQ87_002606, A0A7X5YLT2)
  malonyl-[ACP] + acetyl-CoA + H(+) = 3-oxobutanoyl-[ACP] + CO2 + CoA [RHEA:12080]
Member: 3-hydroxyacyl-[acyl-carrier-protein] dehydratase (EC 4.2.1.59); trans-2-decenoyl-[acyl-carrier-protein] isomerase (EC 5.3.3.14). Genes: fabA (GGQ87_000945, A0A7X6BMS4)
  a (3R)-hydroxyacyl-[ACP] = a (2E)-enoyl-[ACP] + H2O [RHEA:13097]
  (3R)-hydroxydecanoyl-[ACP] = (2E)-decenoyl-[ACP] + H2O [RHEA:41860]
  (2E)-decenoyl-[ACP] = (3Z)-decenoyl-[ACP] [RHEA:23568]
Member: 3-oxoacyl-[acyl-carrier-protein] reductase (EC 1.1.1.100). Genes: GGQ87_002258 (A0A7X6BNA4)
  a (3R)-hydroxyacyl-[ACP] + NADP(+) = a 3-oxoacyl-[ACP] + NADPH + H(+) [RHEA:17397]
Member: beta-ketoacyl-[acyl-carrier-protein] synthase I (EC 2.3.1.41); beta-ketoacyl-[acyl-carrier-protein] synthase II (EC 2.3.1.179). Genes: GGQ87_002261 (A0A7X5YL63)
  a fatty acyl-[ACP] + malonyl-[ACP] + H(+) = a 3-oxoacyl-[ACP] + holo-[ACP] + CO2 [RHEA:22836]
  (9Z)-hexadecenoyl-[ACP] + malonyl-[ACP] + H(+) = 3-oxo-(11Z)-octadecenoyl-[ACP] + holo-[ACP] + CO2 [RHEA:55040]
Other members. Genes: acpP (GGQ87_002260, A0A7X5YNT9), GGQ87_002451 (A0A7X6BQ35)
